Phenylalanine, tyrosine and tryptophan biosynthesis in Parenemella sanctibonifatiensis
Subsystem of 2016505.3 (emmamglass/ProbioticsAndWomensHealth), a genome-scale metabolic model of Parenemella sanctibonifatiensis. It holds 17 reactions and 21 genes.
The model file names no subsystems; reactions are grouped by the subsystem or pathway that their identifiers have in BiGG, VMH, KEGG or MetaCyc, so a group may be only a fragment of its pathway.
Gene identifiers with a prefix, such as jme:EEW87_006680, appear to be sequence matches in KEGG and can belong to other species.

1. 1-(2-Carboxyphenylamino)-1-deoxy-D-ribulose-5-phosphate, EC 4.1.1.48
   1-(2-carboxyphenylamino)-1-deoxyribulose 5-phosphate + H+ => Indoleglycerol phosphate + H2O + CO2  (cytosol)
   Genes: jme:EEW87_006680

2. (1S,2R)-1-C-(Indol-3-Yl)Glycerol 3-Phosphate D-Glyceraldehyde-3-Phosphate-Lyase, EC 4.1.2.8, 4.2.1.20
   Indoleglycerol phosphate <=> indol + Glyceraldehyde3-phosphate  (cytosol)
   Genes: rain:Rai3103_13450 or rain:Rai3103_13455

3. L-Serine hydro-lyase (adding indoleglycerol-phosphate), EC 4.2.1.122, 4.2.1.20
   L-Serine + indol => L-Tryptophan + H2O  (cytosol)
   Genes: rain:Rai3103_13450 or rain:Rai3103_13455

4. ATP:shikimate 3-phosphotransferase, EC 2.7.1.71
   Shikimate + ATP <=> 3-phosphoshikimate + ADP + H+  (cytosol)
   Genes: rain:Rai3103_13685

5. 3-Phosphoshikimate 1-Carboxyvinyltransferase, EC 2.5.1.19
   Phosphoenolpyruvate + 3-phosphoshikimate => Phosphate + 5-O--1-Carboxyvinyl-3-phosphoshikimate  (cytosol)
   Genes: sesp:BN6_75860

6. Chorismate Synthase, EC 4.2.3.5
   5-O--1-Carboxyvinyl-3-phosphoshikimate => Phosphate + Chorismate  (cytosol)
   Genes: brv:CFK39_00005 or aji:C0Z10_06580

7. Chorismate Mutase, EC 5.4.99.5
   Chorismate => Prephenate  (cytosol)
   Genes: micg:GJV80_22525

8. Prephenate Dehydratase, EC 4.2.1.51, 4.2.1.91
   H+ + Prephenate => H2O + CO2 + Phenylpyruvate  (cytosol)
   Genes: prv:G7070_09305 or ipo:Ilyop_1568 or vcc:FAZ90_06410

9. Prephenate Dehydrogenase, EC 1.3.1.12
   NAD + Prephenate => NADH + CO2 + p-hydroxyphenylpyruvate  (cytosol)
   Genes: mgg:MPLG2_1398

10. ANS, EC 4.1.3.27
   L-Glutamine + Chorismate => Pyruvate + L-Glutamate + H+ + Anthranilate  (cytosol)
   Genes: dmr:Deima_2197 or mph:MLP_29320

11. ANPRT, EC 2.4.2.18
   Anthranilate + PRPP => N-5-phosphoribosyl-anthranilate + PPi + H+  (cytosol)
   Genes: daa:AKL17_1428 or mgg:MPLG2_2439 or sat:SYN_02590

12. Chorismate Pyruvate-Lyase (Amino-Accepting; Anthranilate-Forming), EC 4.1.3.27
   NH3 + Chorismate => H2O + Pyruvate + H+ + Anthranilate  (cytosol)
   Genes: dmr:Deima_2197 or mph:MLP_29320

13. Dahpsyn-Rxn.N, EC 2.5.1.54, 4.1.2.15
   H2O + Phosphoenolpyruvate + D-Erythrose4-phosphate => Phosphate + DAHP  (cytosol)
   Genes: aaci:ASQ49_14960

14. 3-Dehydroquinate-Synthase-Rxn.D, EC 4.2.3.4
   DAHP => Phosphate + 5-Dehydroquinate  (cytosol)
   Genes: rain:Rai3103_13685

15. 3-DEHYDROQUINATE-DEHYDRATASE-RXN, EC 4.2.1.10
   5-Dehydroquinate <=> 3-Dehydroshikimate + H2O  (cytosol)
   Genes: pbo:PACID_23980

16. Shikimate 5-Dehydrogenase, EC 1.1.1.25, 1.1.1.282
   NADP + Shikimate <=> NADPH + H+ + 3-Dehydroshikimate  (cytosol)
   Genes: aaci:ASQ49_12675 or ptp:RCA23_c30470

17. L-Arogenate hydro-lyase (decarboxylating), EC 4.2.1.51, 4.2.1.91
   Pretyrosine + H+ => H2O + CO2 + L-Phenylalanine  (cytosol)
   Genes: prv:G7070_09305 or ipo:Ilyop_1568 or vcc:FAZ90_06410

Genes: brv:CFK39_00005, aji:C0Z10_06580, pbo:PACID_23980, micg:GJV80_22525, jme:EEW87_006680, rain:Rai3103_13450, rain:Rai3103_13455, rain:Rai3103_13685, daa:AKL17_1428, mgg:MPLG2_2439, sat:SYN_02590, aaci:ASQ49_14960, prv:G7070_09305, ipo:Ilyop_1568, vcc:FAZ90_06410, dmr:Deima_2197, mph:MLP_29320, aaci:ASQ49_12675, ptp:RCA23_c30470, sesp:BN6_75860, mgg:MPLG2_1398